L-arabinan degradation in Vibrio eleionomae

Class: Glycan metabolism. Proteins placed by automatic annotation (unreviewed entries).

Other members. Genes: F9817_12435 (A0A7X4LLH7)
